Organism: Chenopodium quinoa
Source: MapMan bin assignment (PLAZA 5.0)

Genes assigned to this bin (4):
AUR62031282, AUR62027360, LOC110692265, AUR62021315

MapMan bin: RNA processing > organelle machinery > post-transcriptional gene expression regulation > plastidial mRNA processing factor (PPR10)
Identifier: 16.11.5.3
Parent bin: RNA processing > organelle machinery > post-transcriptional gene expression regulation
